Organism: Mus musculus (translated from human by orthology)

Regulation collected from pathway and interaction resources:
- Signalling regulators without a cited paper, each acts on [this gene product]: Cdk2 [HPRD, PhosphoSite, iPTMnet, phosphoELM]
- Signalling regulators without a cited paper, each activates [this gene product]: Mapk9 [PhosphoNetworks, Wang]
- Ar (Androgen receptor) regulates transcription of [this gene product] [HTRIdb; PMID 20610535]
- E2f4 (Transcription factor E2F4) regulates transcription of [this gene product] [ENCODE-proximal, HTRIdb, PAZAR, ReMap, DoRothEA confidence B; PMID 17531812]
- Foxp3 (Forkhead box protein P3) regulates transcription of [this gene product] [HTRIdb; PMID 20554955]
- Hif1a (Hypoxia-inducible factor 1-alpha) regulates transcription of [this gene product] [HTRIdb; PMID 19828020]
- Tp53 (Cellular tumor antigen p53) induces transcription of [this gene product] [ARACNe-GTEx, DoRothEA-A, HTRI, HTRIdb, PAZAR, ReMap, DoRothEA confidence A; PMID 16980608]
- Phosphorylation at Ser719 by Cdk2 [HPRD, PhosphoSite, phosphoELM]
- Phosphorylation at Ser721 by Cdk2 [HPRD, PhosphoSite, phosphoELM]
- Binding partners, no direction known: Brd7 [HPRD, InnateDB, IntAct, Lit-BM-17, SPIKE; PMID 12489984]; Crmp1 [HPRD, SPIKE; PMID 16169070]; Dzip3 [HuRI, IntAct; PMID 25416956, 29892012, 32296183]; Erg28 [HPRD, SPIKE; PMID 16169070]; Mars1 [HPRD, SPIKE; PMID 16169070]; Med31 [HPRD, SPIKE; PMID 16169070]; Nxf1 [HPRD, SPIKE; PMID 10668806]; Prmt2 [HINT, HPRD, Lit-BM-17, SPIKE; PMID 11513728, 35914814, 16189514]; Wwp2 [HuRI, IntAct; PMID 21516116, 25416956, 29892012, 31515488, 32296183]

Target: Hnrnpul1
Identifier: Q8VDM6
Protein name: Heterogeneous nuclear ribonucleoprotein U-like protein 1